Valine, leucine and isoleucine biosynthesis - Oxynema aestuarii
KEGG pathway oxy00290
Organism: Oxynema aestuarii (Prokaryotes > Bacteria > Cyanobacteriota > Oxynema)
The steps and any description are KEGG's general ones. This genome's genes are matched to them by orthology.
Class: Metabolism > Amino acid metabolism

Leucine biosynthesis, 2-oxoisovalerate => 2-oxoisocaproate (module M00432, complete in this genome):
Step 1: 3-Methyl-2-oxobutanoic acid + Acetyl-CoA => alpha-Isopropylmalate. alpha-Isopropylmalate + CoA <=> Acetyl-CoA + 3-Methyl-2-oxobutanoic acid + H2O (R01213, EC 2.3.3.13). Catalysed by 2-isopropylmalate synthase: HCG48_00155, HCG48_08480, cimA (HCG48_18420).
Step 2: alpha-Isopropylmalate <=> (2R,3S)-3-Isopropylmalate. alpha-Isopropylmalate <=> 2-Isopropylmaleate + H2O (R03968, EC 4.2.1.33). Catalysed by 3-isopropylmalate/(R)-2-methylmalate dehydratase large subunit: leuC (HCG48_21925); 3-isopropylmalate/(R)-2-methylmalate dehydratase small subunit: leuD (HCG48_21300). Then: (2R,3S)-3-Isopropylmalate <=> 2-Isopropylmaleate + H2O (R04001, EC 4.2.1.33). Catalysed by 3-isopropylmalate/(R)-2-methylmalate dehydratase large subunit: leuC; 3-isopropylmalate/(R)-2-methylmalate dehydratase small subunit: leuD.
Step 3: (2R,3S)-3-Isopropylmalate => 4-Methyl-2-oxopentanoate. (2R,3S)-3-Isopropylmalate + NAD+ <=> (2S)-2-Isopropyl-3-oxosuccinate + NADH + H+ (R04426, EC 1.1.1.85). Catalysed by 3-isopropylmalate dehydrogenase: leuB (HCG48_13890). Then: 4-Methyl-2-oxopentanoate + CO2 <=> (2S)-2-Isopropyl-3-oxosuccinate (R01652). Non-enzymatic.

Valine/isoleucine biosynthesis, pyruvate => valine / 2-oxobutanoate => isoleucine (module M00019, partly present):
Step 1: Pyruvate => (S)-2-Acetolactate. (S)-2-Acetolactate + CO2 <=> 2 Pyruvate (R00226, EC 2.2.1.6). Catalysed by acetolactate synthase I/II/III large subunit: ilvB (HCG48_10610), HCG48_12000; acetolactate synthase I/III small subunit: ilvN (HCG48_08260).
Step 2: (S)-2-Acetolactate <=> 3-Hydroxy-3-methyl-2-oxobutanoic acid (R05071, EC 1.1.1.86). Catalysed by ketol-acid reductoisomerase: ilvC (HCG48_07325).
Step 3: 3-Hydroxy-3-methyl-2-oxobutanoic acid <=> (R)-2,3-Dihydroxy-3-methylbutanoate. (R)-2,3-Dihydroxy-3-methylbutanoate + NADP+ <=> 3-Hydroxy-3-methyl-2-oxobutanoic acid + NADPH + H+ (R04440, EC 1.1.1.86). Catalysed by ketol-acid reductoisomerase: ilvC.
* Alternative to steps 2-3: (S)-2-Acetolactate => (R)-2,3-Dihydroxy-3-methylbutanoate. (R)-2,3-Dihydroxy-3-methylbutanoate + NADP+ <=> (S)-2-Acetolactate + NADPH + H+ (R04439, EC 1.1.1.86). Catalysed by ketol-acid reductoisomerase: ilvC.
Step 4: (R)-2,3-Dihydroxy-3-methylbutanoate => 3-Methyl-2-oxobutanoic acid. (R)-2,3-Dihydroxy-3-methylbutanoate <=> 3-Methyl-2-oxobutanoic acid + H2O (R04441, EC 4.2.1.9). Catalysed by dihydroxy-acid dehydratase: ilvD (HCG48_00070), ilvD (HCG48_11250).
Step 5: 3-Methyl-2-oxobutanoic acid => L-Valine. Reaction R01214. No gene is listed for this step.
Step 6: New starting compound: 2-Oxobutanoate => (S)-2-Aceto-2-hydroxybutanoate. Pyruvate + 2-Oxobutanoate <=> (S)-2-Aceto-2-hydroxybutanoate + CO2 (R08648, EC 2.2.1.6). Catalysed by acetolactate synthase I/II/III large subunit: ilvB, HCG48_12000; acetolactate synthase I/III small subunit: ilvN.
Step 7: (S)-2-Aceto-2-hydroxybutanoate <=> (R)-3-Hydroxy-3-methyl-2-oxopentanoate (R05069, EC 1.1.1.86). Catalysed by ketol-acid reductoisomerase: ilvC.
Step 8: (R)-3-Hydroxy-3-methyl-2-oxopentanoate <=> (R)-2,3-Dihydroxy-3-methylpentanoate. (R)-2,3-Dihydroxy-3-methylpentanoate + NADP+ <=> (R)-3-Hydroxy-3-methyl-2-oxopentanoate + NADPH + H+ (R05068, EC 1.1.1.86). Catalysed by ketol-acid reductoisomerase: ilvC.
Step 9: (R)-2,3-Dihydroxy-3-methylpentanoate => (S)-3-Methyl-2-oxopentanoic acid. (R)-2,3-Dihydroxy-3-methylpentanoate <=> (S)-3-Methyl-2-oxopentanoic acid + H2O (R05070, EC 4.2.1.9). Catalysed by dihydroxy-acid dehydratase: ilvD.
Step 10: (S)-3-Methyl-2-oxopentanoic acid => L-Isoleucine. Reaction R02199. No gene is listed for this step.

Isoleucine biosynthesis, pyruvate => 2-oxobutanoate (module M00535, partly present):
Step 1: Pyruvate => (R)-2-Methylmalate. Reaction R07399. No gene is listed for this step.
Step 2: (R)-2-Methylmalate => 2-Methylmaleate. (R)-2-Methylmalate <=> 2-Methylmaleate + H2O (R03896, EC 4.2.1.35). Catalysed by 3-isopropylmalate/(R)-2-methylmalate dehydratase large subunit: leuC; 3-isopropylmalate/(R)-2-methylmalate dehydratase small subunit: leuD.
Step 3: 2-Methylmaleate => D-erythro-3-Methylmalate. 2-Methylmaleate + H2O <=> D-erythro-3-Methylmalate (R03898, EC 4.2.1.35). Catalysed by 3-isopropylmalate/(R)-2-methylmalate dehydratase large subunit: leuC; 3-isopropylmalate/(R)-2-methylmalate dehydratase small subunit: leuD.
Step 4: D-erythro-3-Methylmalate => 2-Oxobutanoate. 2-Oxobutanoate + CO2 + NADH + H+ <=> D-erythro-3-Methylmalate + NAD+ (R00994, EC 1.1.1.85). Catalysed by 3-isopropylmalate dehydrogenase: leuB.

Further reactions:
* L-Threonine => 2-Oxobutanoate. L-Threonine <=> 2-Oxobutanoate + Ammonia (R00996, EC 4.3.1.19). Catalysed by threonine dehydratase: ilvA (HCG48_16300).
* 3-Methyl-2-oxobutanoic acid <=> L-Valine. L-Valine + Pyruvate <=> 3-Methyl-2-oxobutanoic acid + L-Alanine (R01215, EC 2.6.1.66). Catalysed by valine--pyruvate aminotransferase: HCG48_20110.

Modules complete in this genome:
* Leucine biosynthesis, 2-oxoisovalerate => 2-oxoisocaproate (M00432)
